Pathway: Mycolic acid biosynthesis - Pandoraea sputorum
KEGG pathway pspu00074
Organism: Pandoraea sputorum (Prokaryotes > Bacteria > Betaproteobacteria > Pandoraea)
The steps and any description are KEGG's general ones. This genome's genes are matched to them by orthology.
Only part of this genome's gene assignments is listed here.
Class: Metabolism > Lipid metabolism

Reactions:
- Malonyl-CoA + Acyl-carrier protein => Malonyl-[acyl-carrier protein]. Malonyl-CoA + Acyl-carrier protein <=> CoA + Malonyl-[acyl-carrier protein] (R01626, EC 2.3.1.39). Catalysed by [acyl-carrier-protein] S-malonyltransferase: NA29_25050.
- Apo-[acyl-carrier protein] => Acyl-carrier protein. CoA + Apo-[acyl-carrier protein] <=> Adenosine 3',5'-bisphosphate + Acyl-carrier protein (R01625, EC 2.7.8.7). Catalysed by holo-[acyl-carrier protein] synthase: NA29_24975.
